Photosynthesis > photophosphorylation > ATP synthase complex > peripheral CF1 subcomplex > subunit gamma
Chlamydomonas reinhardtii, MapMan bin assignment (PLAZA 5.0)

Identifier: 1.1.9.2.3
Parent bin: Photosynthesis > photophosphorylation > ATP synthase complex > peripheral CF1 subcomplex

Genes assigned to this bin (1):
- CHLRE_06g259900v5 (uncharacterized protein)
